Organism: Rhagologus leucostigma. Proteins placed by automatic annotation (unreviewed entries).

Member: protein xylosyltransferase (EC 2.4.2.26). Genes: Xylt2 (RHALEU_R13875, A0A7K8BDY6), Xylt1 (RHALEU_R12429, A0A7K8BQU6)
  L-seryl-[protein] + UDP-alpha-D-xylose = 3-O-(beta-D-xylosyl)-L-seryl-[protein] + UDP + H(+) [RHEA:50192]

Pathway: chondroitin sulfate biosynthesis (glycan metabolism) in Rhagologus leucostigma.
